A KEGG organism pathway
Organism: Actinocatenispora sera (Prokaryotes > Bacteria > Actinomycetota > Actinocatenispora)
Genes are placed on KEGG's reference pathway by orthology. The organism may not use every step.

## Reactions
- Formaldehyde => Formate. Formaldehyde + NAD+ + H2O <=> Formate + NADH + H+ (R00604, EC 1.2.1.46). Catalysed by glutathione-independent formaldehyde dehydrogenase: Asera_63050.
- 1,2-Dichloroethane => 2-Chloroethanol. 1,2-Dichloroethane + H2O <=> 2-Chloroethanol + Hydrochloric acid (R05284, EC 3.8.1.5). Catalysed by haloalkane dehalogenase: dhaA_1 (Asera_16660), dhaA_2 (Asera_64780).
- Chloroacetaldehyde => Chloroacetic acid. Chloroacetaldehyde + NAD+ + H2O <=> Chloroacetic acid + NADH + H+ (R05286, EC 1.2.1.3). Catalysed by aldehyde dehydrogenase (NAD+): Asera_00670.
- Chloroacetic acid => Glycolate. Chloroacetic acid + H2O <=> Glycolate + Hydrochloric acid (R05287, EC 3.8.1.3). Catalysed by haloacetate dehalogenase: Asera_63480.
- trans-1,3-Dichloropropene => trans-3-Chloro-2-propene-1-ol. trans-1,3-Dichloropropene + H2O <=> trans-3-Chloro-2-propene-1-ol + Hydrochloric acid (R05367, EC 3.8.1.5). Catalysed by haloalkane dehalogenase: dhaA_1, dhaA_2.
- trans-3-Chloro-2-propene-1-ol => trans-3-Chloroallyl aldehyde. trans-3-Chloro-2-propene-1-ol + NAD+ <=> trans-3-Chloroallyl aldehyde + NADH + H+ (R05233, EC 1.1.1.1). Catalysed by alcohol dehydrogenase, propanol-preferring: adh_2 (Asera_45080).
- trans-3-Chloroallyl aldehyde => trans-3-Chloroacrylic acid. trans-3-Chloroallyl aldehyde + H2O <=> trans-3-Chloroacrylic acid + 2 H+ (R05237, EC 1.2.1.3). Catalysed by aldehyde dehydrogenase (NAD+): Asera_00670.
- cis-1,3-Dichloropropene => cis-3-Chloro-2-propene-1-ol. cis-1,3-Dichloropropene + H2O <=> cis-3-Chloro-2-propene-1-ol + Hydrochloric acid (R05368, EC 3.8.1.5). Catalysed by haloalkane dehalogenase: dhaA_1, dhaA_2.
- cis-3-Chloro-2-propene-1-ol => cis-3-Chloroallyl aldehyde. cis-3-Chloro-2-propene-1-ol + NAD+ <=> cis-3-Chloroallyl aldehyde + NADH + H+ (R05234, EC 1.1.1.1). Catalysed by alcohol dehydrogenase, propanol-preferring: adh_2.
- cis-3-Chloroallyl aldehyde => cis-3-Chloroacrylic acid. cis-3-Chloroallyl aldehyde + H2O <=> cis-3-Chloroacrylic acid + 2 H+ (R05238, EC 1.2.1.3). Catalysed by aldehyde dehydrogenase (NAD+): Asera_00670.

Name of this pathway: Chloroalkane and chloroalkene degradation - Actinocatenispora sera
KEGG pathway aser00625
Class: Metabolism > Xenobiotics biodegradation and metabolism
